Pathway: Nicotinate and nicotinamide metabolism - Levilactobacillus zymae
KEGG pathway lzy00760
Organism: Levilactobacillus zymae (Prokaryotes > Bacteria > Bacilli > Levilactobacillus)
Genes are placed on KEGG's reference pathway by orthology. The organism may not use every step.
Class: Metabolism > Metabolism of cofactors and vitamins

NAD biosynthesis, aspartate => quinolinate => NAD (module M00115, partly present):
Step 1: L-Aspartate => Iminoaspartate. Reaction R00481 or R07410 or R07407. No gene is listed for this step.
Step 2: Iminoaspartate => Quinolinate. Reaction R04292. No gene is listed for this step.
Step 3: Quinolinate => Nicotinate D-ribonucleotide. Nicotinate D-ribonucleotide + Diphosphate + CO2 <=> Quinolinate + 5-Phospho-alpha-D-ribose 1-diphosphate (R03348, EC 2.4.2.19). Catalysed by nicotinate-nucleotide pyrophosphorylase (carboxylating): LZ3411_2241.
Step 4: Nicotinate D-ribonucleotide <=> Deamino-NAD+. ATP + Nicotinate D-ribonucleotide <=> Diphosphate + Deamino-NAD+ (R03005, EC 2.7.7.18). Catalysed by nicotinate-nucleotide adenylyltransferase: LZ3411_1466.
Step 5: Deamino-NAD+ => NAD+. ATP + Deamino-NAD+ + Ammonia <=> AMP + Diphosphate + NAD+ (R00189, EC 6.3.1.5). Catalysed by NAD+ synthase: LZ3411_0575.

Further reactions:
Succinate semialdehyde => Succinate. Succinate semialdehyde + NAD+ + H2O <=> Succinate + NADH + H+ (R00713, EC 1.2.1.16). Catalysed by succinate-semialdehyde dehydrogenase / glutarate-semialdehyde dehydrogenase: LZ3411_0298, LZ3411_1766.
Succinate semialdehyde => Succinate. Succinate semialdehyde + NADP+ + H2O <=> Succinate + NADPH + H+ (R00714, EC 1.2.1.16, 1.2.1.79). Catalysed by succinate-semialdehyde dehydrogenase / glutarate-semialdehyde dehydrogenase: LZ3411_0298, LZ3411_1766.
Nicotinate D-ribonucleotide <=> Nicotinate. Nicotinate D-ribonucleotide + Diphosphate + ADP + Orthophosphate <=> Nicotinate + 5-Phospho-alpha-D-ribose 1-diphosphate + ATP + H2O + H+ (R01724, EC 6.3.4.21). Catalysed by nicotinate phosphoribosyltransferase: LZ3411_0574.
Nicotinate D-ribonucleoside <=> Nicotinate. Nicotinate D-ribonucleoside + Orthophosphate <=> Nicotinate + alpha-D-Ribose 1-phosphate + H+ (R02295, EC 2.4.2.1). Catalysed by purine-nucleoside phosphorylase: LZ3411_0811.
Nicotinamide D-ribonucleotide <=> NAD+. ATP + Nicotinamide D-ribonucleotide <=> Diphosphate + NAD+ (R00137, EC 2.7.7.18). Catalysed by nicotinate-nucleotide adenylyltransferase: LZ3411_1466.
NAD+ => NADP+. ATP + NAD+ <=> ADP + NADP+ (R00104, EC 2.7.1.23). Catalysed by NAD+ kinase: LZ3411_0935.
NAD+ => Nicotinamide. NAD+ + Histone N6-acetyl-L-lysine + H2O <=> Nicotinamide + Histone-L-lysine + O-Acetyl-ADP-ribose + H+ (R10633, EC 2.3.1.286). Catalysed by NAD-dependent protein deacetylase/lipoamidase: LZ3411_0476.
NAD+ => Nicotinamide. NAD+ + Protein N6-acetyl-L-lysine + H2O <=> Nicotinamide + Protein lysine + O-Acetyl-ADP-ribose + H+ (R10634, EC 2.3.1.286). Catalysed by NAD-dependent protein deacetylase/lipoamidase: LZ3411_0476.
NAD+ <=> NADP+. NADPH + NAD+ + H+ <=> NADP+ + NADH + H+ (R13176, EC 7.1.1.1). Catalysed by proton-translocating NAD(P)+ transhydrogenase subunit alpha: LZ3411_2033, LZ3411_2034; proton-translocating NAD(P)+ transhydrogenase subunit beta: LZ3411_2032.
Nicotinamide-beta-riboside <=> Nicotinamide. Nicotinamide-beta-riboside + Orthophosphate <=> Nicotinamide + alpha-D-Ribose 1-phosphate (R02294, EC 2.4.2.1). Catalysed by purine-nucleoside phosphorylase: LZ3411_0811.
